Lanosterol biosynthesis in Mus spicilegus

Class: Terpene metabolism. Proteins placed by automatic annotation (unreviewed entries).

Sub-pathway: lanosterol from farnesyl diphosphate
Step 1 of 3: squalene synthase (EC 2.5.1.21). Genes: ENSMSIG00000014078.1 (A0A8C6MVN1)
  2 (2E,6E)-farnesyl diphosphate + NADH + H(+) = squalene + 2 diphosphate + NAD(+) [RHEA:32299]
  2 (2E,6E)-farnesyl diphosphate + NADPH + H(+) = squalene + 2 diphosphate + NADP(+) [RHEA:32295]
  2 (2E,6E)-farnesyl diphosphate = presqualene diphosphate + diphosphate [RHEA:22672]
  presqualene diphosphate + NADH + H(+) = squalene + diphosphate + NAD(+) [RHEA:22228]
  presqualene diphosphate + NADPH + H(+) = squalene + diphosphate + NADP(+) [RHEA:22232]
Step 2 of 3: squalene monooxygenase (EC 1.14.14.17). Genes: ENSMSIG00000015013.1 (A0A8C6H736)
  squalene + reduced [NADPH--hemoprotein reductase] + O2 = (S)-2,3-epoxysqualene + oxidized [NADPH--hemoprotein reductase] + H2O + H(+) [RHEA:25282]
